A KEGG organism pathway
Organism: Marinibacterium anthonyi (Prokaryotes > Bacteria > Alphaproteobacteria > Marinibacterium)
Projected from a reference pathway through KEGG orthologs, so not all of it need apply to this organism.

Genes
- fabG_3 (LA6_000635): 7-alpha-hydroxysteroid dehydrogenase [K00076; EC 1.1.1.159]
- cbh (LA6_002328): choloylglycine hydrolase [K01442; EC 3.5.1.24]

Name of this pathway: Secondary bile acid biosynthesis - Marinibacterium anthonyi
KEGG pathway manh00121
Class: Metabolism > Lipid metabolism
